# Prion disease - Canis lupus familiaris (dog)
KEGG pathway cfa05020
Organism: Canis lupus familiaris (dog) (Eukaryotes > Animals > Mammals > Carnivora)
Derived from the reference map by orthology, which does not show that the pathway is active here.
Class: Human Diseases > Neurodegenerative disease

Prion diseases, also termed transmissible spongiform encephalopathies (TSEs), are a group of fatal neurodegenerative diseases that affect humans and a number of other animal species. The etiology of these diseases is thought to be associated with the conversion of a normal protein, PrPC, into an infectious, pathogenic form, PrPSc. The conversion is induced by prion infections (for example, variant Creutzfeldt-Jakob disease (vCJD), iatrogenic CJD, Kuru), mutations (familial CJD, Gerstmann-Straussler-Scheinker syndrome, fatal familial insomnia (FFI)) or unknown factors (sporadic CJD (sCJD)), and is thought to occur after PrPC has reached the plasma membrane or is re-internalized for degradation. The PrPSc form shows greater protease resistance than PrPC and accumulates in affected individuals, often in the form of extracellular plaques. Pathways that may lead to neuronal death comprise oxidative stress, regulated activation of complement, ubiquitin-proteasome and endosomal-lysosomal systems, synaptic alterations and dendritic atrophy, corticosteroid response, and endoplasmic reticulum stress. In addition, the conformational transition could lead to the lost of a beneficial activity of the natively folded protein, PrPC.

## Interactions and regulation (reference wiring, genes placed by orthology)
- Key: -> activation, -| inhibition, => induced expression, =| repressed expression, --- binding, -+- dissociation, ..> indirect effect, -/- lost interaction, ... state change.
- PRNP ... PRNP
- PRNP --- NCAM1/NCAM2; LAMC1
- PRNP -> STIP1; FYN
- PRNP -> SOD1 (indirect effect)
- PRNP -| BAX (indirect effect)
- STIP1 -> 3',5'-Cyclic AMP
- 3',5'-Cyclic AMP -> PRKACA/PRKACB
- PRNP --- HSPA5
- Calcium cation -> PPP3CA group (PPP3CA, PPP3CB, PPP3CC, PPP3R2, PPP3R1)
- PPP3CA group -> BAD (dephosphorylation)
- PRNP -| HSPA5
- PRNP -> RYR1/RYR2/RYR3; ITPR1/ITPR2/ITPR3 (indirect effect)
- HSPA5 -| EIF2AK3
- EIF2AK3 -> EIF2S1
- EIF2S1 -> ATF4
- ATF4 => DDIT3
- CASP12 -> CASP3
- PRNP -| CACNA1B group (CACNA1B, CACNA1C, CACNA1D, CACNA1F, CACNA1S)
- PRNP -| the complex of PSMA6 group (PSMA6, PSMA2, PSMA4, PSMA8, PSMA7, PSMA5, PSMA1, PSMA3, PSMB6, PSMB7, PSMB3, PSMB2, PSMB5, PSMB1, PSMB4, 100686569 [PSMA6], 100687060 [PSMA6], 100687556 [PSMA4], 100683681 [PSMA1], 100686432 [PSMA1], 102152879 [PSMA1], 610188 [PSMA1]) + PSMC2 group (PSMC2, PSMC1, PSMC4, PSMC6, PSMC3, PSMC5, PSMD2, PSMD1, PSMD3, PSMD9, PSMD12, PSMD11, PSMD6, PSMD7, PSMD13, PSMD4, PSMD14, PSMD8, ADRM1, SEM1, 100687259 [PSMC6], 100687152 [PSMC3])
- APAF1 -> CASP9
- CASP9 -> CASP3
- CYCS/100689004 [CYC] -> CASP9
- PRNP ... PRNP
- PRNP ... PRNP
- PRNP -> NOTCH1 (indirect effect)
- PRNP -> CAV1/CAV2/CAV3
- CAV1/CAV2/CAV3 -> FYN
- FYN -> PIK3CB group (PIK3CB, PIK3CG, PIK3CA, PIK3CD, PIK3R1, PIK3R2, PIK3R5, 100856339 [PIK3R1_2_3])
- PIK3CB group -> PRKCD
- PRKCD -> the complex of CYBB + CYBA + NCF1 + NCF2 + RAC1/RAC2 + NCF4
- the complex of CYBB + CYBA + NCF1 + NCF2 + RAC1/RAC2 + NCF4 -> MAPK3/MAPK1
- the complex of CYBB + CYBA + NCF1 + NCF2 + RAC1/RAC2 + NCF4 -> Hydrogen peroxide/Superoxide
- MAPK3/MAPK1 -> CREB1 group (CREB1, ATF2, ATF4, CREB3L1, CREB3L3, CREB3L2, CREB3, CREB3L4, CREB5, ATF6B)
- CREB1 group => EGR1
- EGR1 => CCL5
- PRNP -> GSK3B; CSNK2A1/CSNK2A2/CSNK2B
- CSNK2A1/CSNK2A2/CSNK2B -| KIF5B group (KIF5B, KIF5A, KIF5C, KLC1, KLC4, KLC2, KLC3) (phosphorylation)
- GSK3B -| KIF5B group (phosphorylation)

## Genes
- SDHA (478634): succinate dehydrogenase [ubiquinone] flavoprotein subunit, mitochondrial isoform X1 [K00234; EC 1.3.5.1]
- SDHB (478217): succinate dehydrogenase [ubiquinone] iron-sulfur subunit, mitochondrial [K00235; EC 1.3.5.1]
- SDHC (478983): succinate dehydrogenase cytochrome b560 subunit, mitochondrial [K00236]
- UQCRFS1 (476503): cytochrome b-c1 complex subunit Rieske, mitochondrial [K00411; EC 7.1.1.8]
- CYTB (804486): cytochrome b [K00412]
- CYC1 (475121): cytochrome c1, heme protein, mitochondrial [K00413]
- UQCRC1 (608455): cytochrome b-c1 complex subunit 1, mitochondrial isoform X1 [K00414]
- UQCRC2 (479815): cytochrome b-c1 complex subunit 2, mitochondrial [K00415]
- UQCRH (608530): cytochrome b-c1 complex subunit 6, mitochondrial isoform X1 [K00416]
- 100683828: ubiquinol-cytochrome c reductase subunit 7 [K00417]
- UQCRQ (609744): cytochrome b-c1 complex subunit 8 [K00418]
- UQCR10 (486347): cytochrome b-c1 complex subunit 9 isoform X1 [K00419]
- UQCR11 (611791): cytochrome b-c1 complex subunit 10 [K00420]
- PIK3CB (477085): phosphatidylinositol 4,5-bisphosphate 3-kinase catalytic subunit beta isoform [K00922; EC 2.7.1.153]
- PIK3CG (483266): phosphatidylinositol 4,5-bisphosphate 3-kinase catalytic subunit gamma isoform isoform X2 [K00922; EC 2.7.1.153]
- PIK3CA (488084): phosphatidylinositol 4,5-bisphosphate 3-kinase catalytic subunit alpha isoform [K00922; EC 2.7.1.153]
- PIK3CD (489644): phosphatidylinositol 4,5-bisphosphate 3-kinase catalytic subunit delta isoform isoform X3 [K00922; EC 2.7.1.153]
- APAF1 (482620): apoptotic protease-activating factor 1 isoform X1 [K02084]
- ATP8 (804487): ATP synthase F0 subunit 8 [K02125]
- ATP6 (804488): ATP synthase F0 subunit 6 [K02126]
- 100682717: F-type H+-transporting ATPase subunit c [K02128]
- 100685007: F-type H+-transporting ATPase subunit c [K02128]
- 100685227: F-type H+-transporting ATPase subunit c [K02128]
- 102154372: F-type H+-transporting ATPase subunit c [K02128]
- 119872478: ATP synthase F(0) complex subunit C2, mitochondrial-like [K02128]
- ATP5MC2 (477595): ATP synthase F(0) complex subunit C2, mitochondrial isoform X1 [K02128]
- ATP5MC3 (478807): ATP synthase F(0) complex subunit C3, mitochondrial [K02128]
- ATP5MC1 (491061): ATP synthase F(0) complex subunit C1, mitochondrial [K02128]
- 610725: F-type H+-transporting ATPase subunit c [K02128]
- 100682783: F-type H+-transporting ATPase subunit 6 [K02131]
- 100685720: F-type H+-transporting ATPase subunit 6 [K02131]
- ATP5F1A (480149): ATP synthase subunit alpha, mitochondrial [K02132]
- 487689: F-type H+-transporting ATPase subunit alpha [K02132]
- ATP5F1B (403669): ATP synthase subunit beta, mitochondrial [K02133; EC 7.1.2.2]
- ATP5F1D (476756): ATP synthase subunit delta, mitochondrial [K02134]
- ATP5F1E (102153397): ATP synthase subunit epsilon, mitochondrial [K02135]
- ATP5F1C (478009): ATP synthase subunit gamma, mitochondrial isoform X1 [K02136]
- ATP5PO (478410): ATP synthase subunit O, mitochondrial [K02137]
- 100684996: F-type H+-transporting ATPase subunit d [K02138]
- 102151342: F-type H+-transporting ATPase subunit d [K02138]
- 119870484: F-type H+-transporting ATPase subunit d [K02138]
- 482600: F-type H+-transporting ATPase subunit d [K02138]
- BAD (483763): bcl2-associated agonist of cell death [K02158]
- BAX (403523): apoptosis regulator BAX [K02159]
- CASP3 (403567): caspase-3 isoform X2 [K02187; EC 3.4.22.56]
- COX1 (804478): cytochrome c oxidase subunit I [K02256; EC 7.1.1.9]
- COX2 (804479): cytochrome c oxidase subunit II [K02261]
- COX3 (804480): cytochrome c oxidase subunit III [K02262]
- COX4I1 (479623): cytochrome c oxidase subunit 4 isoform 1, mitochondrial [K02263]
- COX4I2 (485825): cytochrome c oxidase subunit 4 isoform 2, mitochondrial isoform X2 [K02263]
- COX5A (478370): cytochrome c oxidase subunit 5A, mitochondrial [K02264]
- COX5B (474567): cytochrome c oxidase subunit 5B [K02265]
- 102156968: cytochrome c oxidase subunit 6a [K02266]
- 477508: cytochrome c oxidase subunit 6a [K02266]
- COX6A2 (479780): cytochrome c oxidase subunit 6A2, mitochondrial [K02266]
- 100686580: cytochrome c oxidase subunit 6b [K02267]
- 102156642: cytochrome c oxidase subunit 6b [K02267]
- 119870901: cytochrome c oxidase subunit 6b [K02267]
- 612644: cytochrome c oxidase subunit 6b [K02267]
- 100686500: cytochrome c oxidase subunit 7a [K02270]
- 119863903: cytochrome c oxidase subunit 7a [K02270]
- COX7A2L (475739): cytochrome c oxidase subunit 7A-related protein, mitochondrial isoform X3 [K02270]
- COX7A1 (612614): cytochrome c oxidase subunit 7A1, mitochondrial isoform X1 [K02270]
- 100683076: cytochrome c oxidase subunit 7b [K02271]
- 100684842: cytochrome c oxidase subunit 7b [K02271]
- 100684983: cytochrome c oxidase subunit 7b [K02271]
- 100686510: cytochrome c oxidase subunit 7b [K02271]
- COX7B2 (100687434): cytochrome c oxidase subunit 7B2, mitochondrial [K02271]
- 102152785: cytochrome c oxidase subunit 7b [K02271]
- 102151754: cytochrome c oxidase subunit 7c [K02272]
- 102153059: cytochrome c oxidase subunit 7c [K02272]
- 102155410: cytochrome c oxidase subunit 7c [K02272]
- COX7C (609990): cytochrome c oxidase subunit 7c [K02272]
- 106558390: cytochrome c oxidase subunit 8 [K02273]
- COX8A (476040): cytochrome c oxidase subunit 8A, mitochondrial [K02273]
- NOTCH1 (480676): neurogenic locus notch homolog protein 1 [K02599]
- 100856339: phosphatidylinositol 3-kinase regulatory subunit gamma isoform X1 [K02649]
- PIK3R1 (487235): phosphatidylinositol 3-kinase regulatory subunit alpha isoform X1 [K02649]
- PIK3R2 (609956): phosphatidylinositol 3-kinase regulatory subunit beta [K02649]
- PIK3R5 (612805): phosphoinositide 3-kinase regulatory subunit 5 isoform X1 [K02649]
- 100683681: proteasome subunit alpha type-1-like [K02725; EC 3.4.25.1]
- 100686432: proteasome subunit alpha type-1 [K02725; EC 3.4.25.1]
- 102152879: proteasome subunit alpha type-1-like [K02725; EC 3.4.25.1]
- PSMA1 (476867): proteasome subunit alpha type-1 [K02725; EC 3.4.25.1]
- 610188: proteasome subunit alpha type-1-like [K02725; EC 3.4.25.1]
- PSMA2 (475870): proteasome subunit alpha type-2 [K02726; EC 3.4.25.1]
- PSMA3 (480338): proteasome subunit alpha type-3 [K02727; EC 3.4.25.1]
- 100687556: LOW QUALITY PROTEIN: proteasome subunit alpha type-4 [K02728; EC 3.4.25.1]
- PSMA4 (119874448): proteasome subunit alpha type-4 [K02728; EC 3.4.25.1]
- PSMA5 (100856348): proteasome subunit alpha type-5 [K02729; EC 3.4.25.1]
- 100686569: LOW QUALITY PROTEIN: proteasome subunit alpha type-6-like [K02730; EC 3.4.25.1]
- 100687060: LOW QUALITY PROTEIN: proteasome subunit alpha type-6-like [K02730; EC 3.4.25.1]
- PSMA6 (480290): proteasome subunit alpha type-6 isoform X2 [K02730; EC 3.4.25.1]
- PSMA8 (100856395): proteasome subunit alpha-type 8 isoform X1 [K02731; EC 3.4.25.1]
- PSMA7 (404305): proteasome subunit alpha type-7 [K02731; EC 3.4.25.1]
- PSMB1 (475040): proteasome subunit beta type-1 [K02732; EC 3.4.25.1]
- PSMB2 (475338): proteasome subunit beta type-2 isoform X2 [K02734; EC 3.4.25.1]
- PSMB3 (480537): proteasome subunit beta type-3 [K02735; EC 3.4.25.1]
- PSMB4 (475848): proteasome subunit beta type-4 [K02736; EC 3.4.25.1]
- PSMB5 (100855659): proteasome subunit beta type-5 [K02737; EC 3.4.25.1]
- PSMB6 (607466): proteasome subunit beta type-6 [K02738; EC 3.4.25.1]
- PSMB7 (100686423): proteasome subunit beta type-7 [K02739; EC 3.4.25.1]
- PSMD2 (478654): 26S proteasome non-ATPase regulatory subunit 2 [K03028]
- PSMD4 (100192385): 26S proteasome non-ATPase regulatory subunit 4 [K03029]
- PSMD14 (478765): 26S proteasome non-ATPase regulatory subunit 14 [K03030]
- PSMD8 (476470): 26S proteasome non-ATPase regulatory subunit 8 [K03031]
- PSMD1 (100683530): 26S proteasome non-ATPase regulatory subunit 1 [K03032]
- PSMD3 (491018): 26S proteasome non-ATPase regulatory subunit 3 [K03033]
- PSMD12 (480465): 26S proteasome non-ATPase regulatory subunit 12 isoform X2 [K03035]
- PSMD11 (480610): 26S proteasome non-ATPase regulatory subunit 11 [K03036]
- PSMD6 (484700): 26S proteasome non-ATPase regulatory subunit 6 isoform X2 [K03037]
- PSMD7 (479671): 26S proteasome non-ATPase regulatory subunit 7 [K03038]
- PSMD13 (475934): 26S proteasome non-ATPase regulatory subunit 13 [K03039]
- PSMC2 (475896): 26S proteasome regulatory subunit 7 [K03061]
- PSMC1 (100688636): 26S proteasome regulatory subunit 4 [K03062]
- PSMC4 (100855613): 26S proteasome regulatory subunit 6B [K03063]
- 100687259: 26S proteasome regulatory subunit 10B [K03064]
- PSMC6 (478522): 26S proteasome regulatory subunit 10B isoform X1 [K03064]
- 100687152: 26S proteasome regulatory subunit 6A-like [K03065]
- PSMC3 (475980): 26S proteasome regulatory subunit 6A [K03065]
- PSMC5 (480478): 26S proteasome regulatory subunit 8 isoform X1 [K03066]
- GSK3B (478575): glycogen synthase kinase-3 beta isoform X13 [K03083; EC 2.7.11.26]
- CSNK2A1 (477185): casein kinase II subunit alpha isoform X1 [K03097; EC 2.7.11.1]
- CSNK2A2 (478108): casein kinase II subunit alpha' isoform X1 [K03097; EC 2.7.11.1]
- CSNK2B (474844): casein kinase II subunit beta isoform X2 [K03115]
- TNF (403922): tumor necrosis factor [K03156]
- EIF2S1 (480361): eukaryotic translation initiation factor 2 subunit 1 [K03237]
- 119873859: LOW QUALITY PROTEIN: heat shock cognate 71 kDa protein-like isoform X2 [K03283]
- HSPA1A (403612): heat shock 70 kDa protein 1 [K03283]
- 474850: heat shock 70 kDa protein 1-like isoform X1 [K03283]
- HSPA8 (479406): heat shock cognate 71 kDa protein [K03283]
- HSPA2 (480355): heat shock 70kDa protein 2 [K03283]
- 607182: heat shock cognate 71 kDa protein-like [K03283]
- ND1 (804476): NADH dehydrogenase subunit 1 [K03878; EC 7.1.1.2]
- ND2 (804477): NADH dehydrogenase subunit 2 [K03879; EC 7.1.1.2]
- ND3 (804481): NADH dehydrogenase subunit 3 [K03880; EC 7.1.1.2]
- ND4 (804483): NADH dehydrogenase subunit 4 [K03881; EC 7.1.1.2]
- ND4L (804482): NADH dehydrogenase subunit 4L [K03882; EC 7.1.1.2]
- ND5 (804484): NADH dehydrogenase subunit 5 [K03883; EC 7.1.1.2]
- ND6 (804485): NADH dehydrogenase subunit 6 [K03884; EC 7.1.1.2]
- NDUFS1 (478880): NADH-ubiquinone oxidoreductase 75 kDa subunit, mitochondrial isoform X1 [K03934; EC 7.1.1.2]
- NDUFS2 (478981): NADH dehydrogenase [ubiquinone] iron-sulfur protein 2, mitochondrial isoform X1 [K03935; EC 7.1.1.2]
- NDUFS3 (475978): NADH dehydrogenase [ubiquinone] iron-sulfur protein 3, mitochondrial isoform X1 [K03936; EC 7.1.1.2]
- NDUFS4 (479335): NADH dehydrogenase [ubiquinone] iron-sulfur protein 4, mitochondrial isoform X11 [K03937]
- NDUFS5 (475322): NADH dehydrogenase [ubiquinone] iron-sulfur protein 5 [K03938]
- NDUFS6 (478629): NADH dehydrogenase [ubiquinone] iron-sulfur protein 6, mitochondrial [K03939]
- NDUFS7 (476754): NADH dehydrogenase [ubiquinone] iron-sulfur protein 7, mitochondrial isoform X3 [K03940; EC 7.1.1.2]
- NDUFS8 (610413): NADH dehydrogenase [ubiquinone] iron-sulfur protein 8, mitochondrial [K03941; EC 7.1.1.2]
- NDUFV1 (476004): NADH dehydrogenase [ubiquinone] flavoprotein 1, mitochondrial [K03942; EC 7.1.1.2]
- NDUFV2 (480204): NADH dehydrogenase [ubiquinone] flavoprotein 2 [K03943; EC 7.1.1.2]
- NDUFV3 (478421): NADH dehydrogenase [ubiquinone] flavoprotein 3, mitochondrial isoform X1 [K03944]
- 102154025: NADH dehydrogenase (ubiquinone) 1 alpha subcomplex subunit 1 [K03945]
- NDUFA1 (102154035): NADH dehydrogenase [ubiquinone] 1 alpha subcomplex subunit 1 [K03945]
- 106557778: NADH dehydrogenase (ubiquinone) 1 alpha subcomplex subunit 1 [K03945]
- 481033: NADH dehydrogenase (ubiquinone) 1 alpha subcomplex subunit 1 [K03945]
- NDUFA2 (478032): NADH dehydrogenase [ubiquinone] 1 alpha subcomplex subunit 2 isoform X1 [K03946]
- 100855914: NADH dehydrogenase (ubiquinone) 1 alpha subcomplex subunit 3 [K03947]
- 102151506: NADH dehydrogenase (ubiquinone) 1 alpha subcomplex subunit 3 [K03947]
- 100682956: NADH dehydrogenase (ubiquinone) 1 alpha subcomplex subunit 4 [K03948]
- 100684768: NADH dehydrogenase (ubiquinone) 1 alpha subcomplex subunit 4 [K03948]
- 100686889: NADH dehydrogenase (ubiquinone) 1 alpha subcomplex subunit 4 [K03948]
- 100688724: NADH dehydrogenase (ubiquinone) 1 alpha subcomplex subunit 4 [K03948]
- COXFA4 (100856334): cytochrome c oxidase subunit NDUFA4 [K03948]
- 119874008: NADH dehydrogenase (ubiquinone) 1 alpha subcomplex subunit 4 [K03948]
- COXFA4L2 (607407): NADH dehydrogenase [ubiquinone] 1 alpha subcomplex subunit 4-like 2 isoform X2 [K03948]
- 100683951: NADH dehydrogenase (ubiquinone) 1 alpha subcomplex subunit 5 [K03949]
- 100688835: NADH dehydrogenase (ubiquinone) 1 alpha subcomplex subunit 5 [K03949]
- 119870103: NADH dehydrogenase (ubiquinone) 1 alpha subcomplex subunit 5 [K03949]
- NDUFA5 (475214): NADH dehydrogenase [ubiquinone] 1 alpha subcomplex subunit 5 [K03949]
- NDUFA6 (474483): NADH dehydrogenase [ubiquinone] 1 alpha subcomplex subunit 6 [K03950]
- NDUFA7 (476722): NADH dehydrogenase [ubiquinone] 1 alpha subcomplex subunit 7 [K03951]
- NDUFA8 (480741): NADH dehydrogenase [ubiquinone] 1 alpha subcomplex subunit 8 [K03952]
- NDUFA9 (477718): NADH dehydrogenase [ubiquinone] 1 alpha subcomplex subunit 9, mitochondrial [K03953]
- NDUFA10 (608244): NADH dehydrogenase [ubiquinone] 1 alpha subcomplex subunit 10 isoform X1 [K03954]
- 100683682: NADH dehydrogenase (ubiquinone) 1 alpha/beta subcomplex 1, acyl-carrier protein [K03955]
- NDUFAB1 (479805): acyl carrier protein, mitochondrial [K03955]
- NDUFA11 (476735): NADH dehydrogenase [ubiquinone] 1 alpha subcomplex subunit 11 [K03956]
- 111096466: NADH dehydrogenase (ubiquinone) 1 beta subcomplex subunit 1 [K03957]
- NDUFB2 (100683846): NADH dehydrogenase [ubiquinone] 1 beta subcomplex subunit 2, mitochondrial [K03958]
- NDUFB3 (100855975): NADH dehydrogenase [ubiquinone] 1 beta subcomplex subunit 3 isoform X2 [K03959]
- NDUFB4 (478577): NADH dehydrogenase [ubiquinone] 1 beta subcomplex subunit 4 [K03960]
- 102154590: NADH dehydrogenase (ubiquinone) 1 beta subcomplex subunit 5 [K03961]
- NDUFB5 (478639): NADH dehydrogenase [ubiquinone] 1 beta subcomplex subunit 5, mitochondrial [K03961]
- NDUFB6 (100687033): NADH dehydrogenase [ubiquinone] 1 beta subcomplex subunit 6 [K03962]
- NDUFB7 (476686): NADH dehydrogenase [ubiquinone] 1 beta subcomplex subunit 7 [K03963]
- NDUFB8 (477798): NADH dehydrogenase [ubiquinone] 1 beta subcomplex subunit 8, mitochondrial [K03964]
- NDUFB9 (475094): NADH dehydrogenase [ubiquinone] 1 beta subcomplex subunit 9 isoform X1 [K03965]
- NDUFB10 (479887): NADH dehydrogenase [ubiquinone] 1 beta subcomplex subunit 10 [K03966]
- NDUFC1 (607943): NADH dehydrogenase [ubiquinone] 1 subunit C1, mitochondrial [K03967]
- NDUFC2 (476794): NADH dehydrogenase [ubiquinone] 1 subunit C2 [K03968]
- C1QA (478194): complement C1q subcomponent subunit A [K03986]
- C1QB (487381): complement C1q subcomponent subunit B [K03987]
- C1QC (487382): complement C1q subcomponent subunit C [K03988]
- C5 (474816): complement C5 isoform X1 [K03994]
- C6 (479348): complement component 6 [K03995]
- C7 (489221): complement component 7 [K03996]
- C8A (100855712): complement component 8 subunit alpha [K03997]
- C8B (479555): complement component 8 subunit beta [K03998]
- C8G (480672): complement component 8 subunit gamma [K03999]
- C9 (479354): complement component 9 [K04000]
- PRKACA (403556): cAMP-dependent protein kinase catalytic subunit alpha [K04345; EC 2.7.11.11]
- PRKACB (479975): cAMP-dependent protein kinase catalytic subunit beta isoform X2 [K04345; EC 2.7.11.11]
- PPP3CA (403486): serine/threonine-protein phosphatase 2B catalytic subunit alpha isoform [K04348; EC 3.1.3.16]
- PPP3CB (479248): serine/threonine-protein phosphatase 2B catalytic subunit beta isoform isoform X1 [K04348; EC 3.1.3.16]
- PPP3CC (609027): serine/threonine-protein phosphatase 2B catalytic subunit gamma isoform isoform X3 [K04348; EC 3.1.3.16]
- MAPK3 (100855877): mitogen-activated protein kinase 3 [K04371; EC 2.7.11.24]
- MAPK1 (477575): mitogen-activated protein kinase 1 [K04371; EC 2.7.11.24]
- MAPK3 (479790): mitogen-activated protein kinase 3 [K04371; EC 2.7.11.24]
- ATF4 (474503): cyclic AMP-dependent transcription factor ATF-4 [K04374]
- IL1A (403782): interleukin-1 alpha [K04383]
- RAC1 (403955): ras-related C3 botulinum toxin substrate 1 precursor [K04392]
- CASP9 (487432): caspase-9 [K04399; EC 3.4.22.62]
- MAPK9 (474652): mitogen-activated protein kinase 9 isoform X4 [K04440; EC 2.7.11.24]
- MAPK8 (477746): mitogen-activated protein kinase 8 isoform X1 [K04440; EC 2.7.11.24]
- MAPK10 (478464): mitogen-activated protein kinase 10 isoform X1 [K04440; EC 2.7.11.24]
- MAPK14 (403856): mitogen-activated protein kinase 14 [K04441; EC 2.7.11.24]
- MAPK11 (607019): mitogen-activated protein kinase 11 isoform X2 [K04441; EC 2.7.11.24]
- MAPK12 (607023): mitogen-activated protein kinase 12 isoform X1 [K04441; EC 2.7.11.24]
- MAPK13 (612821): mitogen-activated protein kinase 13 [K04441; EC 2.7.11.24]
- ATF2 (478806): cyclic AMP-dependent transcription factor ATF-2 isoform X1 [K04450]
- DDIT3 (607439): DNA damage-inducible transcript 3 protein [K04452]
- IL1B (403974): interleukin-1 beta [K04519]
- SOD1 (403559): superoxide dismutase [Cu-Zn] [K04565; EC 1.15.1.1]
- CASP12 (479458): caspase-12 [K04741; EC 3.4.22.-]
- CACNA1B (480660): voltage-dependent N-type calcium channel subunit alpha-1B isoform X1 [K04849]
- CACNA1C (403516): voltage-dependent L-type calcium channel subunit alpha-1C isoform X17 [K04850]
- CACNA1D (484724): voltage-dependent L-type calcium channel subunit alpha-1D isoform X15 [K04851]
- CACNA1F (480915): voltage-dependent L-type calcium channel subunit alpha-1F isoform X1 [K04853]
- CACNA1S (490244): voltage-dependent L-type calcium channel subunit alpha-1S isoform X2 [K04857]
- ITPR1 (476548): inositol 1,4,5-trisphosphate receptor type 1 isoform X1 [K04958]
- ITPR2 (486628): inositol 1,4,5-trisphosphate receptor type 2 isoform X2 [K04959]
- ITPR3 (481746): inositol 1,4,5-trisphosphate receptor type 3 isoform X1 [K04960]
- RYR1 (606491): ryanodine receptor 1 [K04961]
- RYR2 (403615): ryanodine receptor 2 isoform X1 [K04962]
- RYR3 (100686627): ryanodine receptor 3 isoform X1 [K04963]
- GRIN1 (494007): glutamate receptor ionotropic, NMDA 1 precursor [K05208]
- GRIN2A (490012): glutamate receptor ionotropic, NMDA 2A [K05209]
- GRIN2B (494009): glutamate receptor ionotropic, NMDA 2B precursor [K05210]
- GRIN2C (483302): glutamate receptor ionotropic, NMDA 2C isoform X1 [K05211]
- GRIN2D (484405): glutamate receptor ionotropic, NMDA 2D [K05212]
- GRIN3A (474789): glutamate receptor ionotropic, NMDA 3A isoform X5 [K05213]
- GRIN3B (485092): LOW QUALITY PROTEIN: glutamate receptor ionotropic, NMDA 3B isoform X1 [K05214]
- IL6 (403985): interleukin-6 precursor [K05405]
- PRNP (485783): major prion protein precursor [K05634]
- LAMC1 (480034): laminin subunit gamma-1 [K05635]
- FYN (475032): tyrosine-protein kinase Fyn isoform X2 [K05703; EC 2.7.10.2]
- 102152873: LOW QUALITY PROTEIN: voltage-dependent anion-selective channel protein 1-like [K05862]
- VDAC1 (474681): voltage-dependent anion-selective channel protein 1 [K05862]
- SLC25A4 (475630): ADP/ATP translocase 1 [K05863]
- SLC25A6 (480830): ADP/ATP translocase 3 [K05863]
- SLC25A31 (483832): ADP/ATP translocase 4 [K05863]
- SLC25A5 (492093): ADP/ATP translocase 2 [K05863]
- CREB1 (607922): cyclic AMP-responsive element-binding protein 1 isoform X1 [K05870]
- PRKCD (494005): protein kinase C delta type [K06068; EC 2.7.11.13]
- PPP3R2 (610453): calcineurin subunit B type 2 isoform X5 [K06268]
- PPP3R1 (612559): calcineurin subunit B type 1 isoform X2 [K06268]
- CAV1 (403980): caveolin-1 [K06278]
- NCAM1 (479435): neural cell adhesion molecule 1 isoform 3 precursor [K06491]
- NCAM2 (487705): neural cell adhesion molecule 2 isoform X2 [K06491]
- ADRM1 (100855986): proteasomal ubiquitin receptor ADRM1 isoform X1 [K06691]
- PSMD9 (477467): 26S proteasome non-ATPase regulatory subunit 9 [K06693]
- TUBA5 (100855995): tubulin alpha-8 chain-like isoform X3 [K07374]
- TUBA1C (100856405): tubulin alpha-1C chain [K07374]
- 106557476: tubulin alpha-1A chain [K07374]
- 119866377: tubulin alpha-1B chain [K07374]
- 477570: tubulin alpha-3 chain [K07374]
- TUBA4A (478918): tubulin alpha-4A chain isoform X2 [K07374]
- TUBA8 (486762): tubulin alpha-8 chain isoform X12 [K07374]
- TUBAL3 (487148): tubulin alpha chain-like 3 [K07374]
- 608051: tubulin alpha-3 chain [K07374]
- 610636: tubulin alpha-1B chain isoform X2 [K07374]
- TUBB4A (100855815): tubulin beta-4A chain isoform X1 [K07375]
- TUBB4B (102153202): tubulin beta-4B chain isoform X2 [K07375]
- TUBB3 (102154194): tubulin beta-3 chain [K07375]
- TUBB (474830): tubulin beta chain [K07375]
- TUBB2A (478701): tubulin beta-2A chain [K07375]
- 478702: tubulin beta-2B chain [K07375]
- TUBB6 (480213): tubulin beta-6 chain [K07375]
- TUBB1 (485950): tubulin beta-1 chain [K07375]
- 491231: LOW QUALITY PROTEIN: tubulin beta chain [K07375]
- RAC2 (481271): ras-related C3 botulinum toxin substrate 2 [K07860]
- CYBA (489664): cytochrome b-245 alpha chain [K08009]
- NCF2 (480036): neutrophil cytosol factor 2 [K08010]
- NCF1 (607700): neutrophil cytosol factor 1 isoform X1 [K08011]
- NCF4 (481277): neutrophil cytosol factor 4 isoform X2 [K08012]
- 100689004: cytochrome c [K08738]
- CYCS (475258): cytochrome c [K08738]
- EIF2AK3 (475756): eukaryotic translation initiation factor 2-alpha kinase 3 isoform X2 [K08860; EC 2.7.11.1]
- CREB5 (475266): cyclic AMP-responsive element-binding protein 5 isoform X5 [K09047]
- CREB3L1 (483636): cyclic AMP-responsive element-binding protein 3-like protein 1 [K09048]
- CREB3L3 (485046): cyclic AMP-responsive element-binding protein 3-like protein 3 isoform X1 [K09048]
- CREB3L2 (491369): cyclic AMP-responsive element-binding protein 3-like protein 2 [K09048]
- CREB3 (611934): cyclic AMP-responsive element-binding protein 3 isoform X2 [K09048]
- CREB3L4 (612303): cyclic AMP-responsive element-binding protein 3-like protein 4 [K09048]
- ATF6B (474855): cyclic AMP-dependent transcription factor ATF-6 beta isoform X1 [K09049]
- EGR1 (481528): early growth response protein 1 [K09203]
- HSPA5 (480726): endoplasmic reticulum chaperone BiP [K09490; EC 5.6.1.10]
- STIP1 (474837): stress-induced-phosphoprotein 1 isoform X2 [K09553]
- PPIF (610502): peptidyl-prolyl cis-trans isomerase F, mitochondrial [K09565; EC 5.2.1.8]
- KIF5B (100855651): kinesin-1 heavy chain isoform X1 [K10396; EC 5.6.1.3]
- KIF5A (474416): kinesin heavy chain isoform X1 [K10396; EC 5.6.1.3]
- KIF5C (476144): kinesin heavy chain [K10396; EC 5.6.1.3]
- KLC1 (100855591): kinesin light chain 1 isoform X10 [K10407]
- KLC4 (474909): kinesin light chain 4 [K10407]
- KLC2 (483715): kinesin light chain 2 [K10407]
- KLC3 (484448): kinesin light chain 3 isoform X1 [K10407]
- SEM1 (608719): 26S proteasome complex subunit SEM1 [K10881]
- NDUFB11 (480894): NADH dehydrogenase [ubiquinone] 1 beta subcomplex subunit 11, mitochondrial [K11351]
- NDUFA12 (475428): NADH dehydrogenase [ubiquinone] 1 alpha subcomplex subunit 12 [K11352]
- NDUFA13 (476659): NADH dehydrogenase [ubiquinone] 1 alpha subcomplex subunit 13 [K11353]
- CCL5 (403522): C-C motif chemokine 5 precursor [K12499]
- CAV2 (475294): caveolin-2 [K12958]
- CAV3 (484671): caveolin-3 [K12959]
- VDAC2 (479255): voltage-dependent anion-selective channel protein 2 isoform X1 [K15040]
- VDAC3 (606963): voltage-dependent anion-selective channel protein 3 isoform 1 [K15041]
- MCU (489042): calcium uniporter protein, mitochondrial isoform X1 [K20858]
- CYBB (491825): cytochrome b-245, beta polypeptide [K21421; EC 1.-.-.-]
